L484_023493 targets
Morus notabilis, PlantRegMap

Method: promoter scan with the factor's binding motif, no further support

Genes with the motif in their promoter (274):
L484_019206, L484_007936, L484_005768, L484_004427, L484_009870, L484_009525, L484_019149, L484_026526, L484_023994, L484_020802, L484_014005, L484_024041, L484_024140, L484_016834, L484_021298, L484_007260, L484_025235, L484_014345, L484_012967, L484_027444, L484_024642, L484_014806, L484_008648, L484_019227, L484_018088,
L484_010299, L484_006324, L484_026675, Solute, L484_006705, L484_008852, L484_018113, L484_017457, L484_014322, L484_026420, L484_018112, L484_006070, L484_016921, L484_000348, L484_007366, L484_013748, L484_003802, L484_000711, L484_011979, L484_027189, L484_023279, L484_013779, L484_022619, L484_013859, L484_016184,
L484_001641, L484_017545, L484_019257, L484_001008, L484_020243, L484_005878, L484_004519, L484_013888, L484_010712, L484_003464, L484_012134, L484_022311, L484_008507, L484_024993, L484_011105, L484_012676, L484_016643, L484_023792, L484_012125, L484_012963, L484_001766, L484_001021, L484_026204, L484_014105, L484_003953,
L484_003430, L484_026242, L484_021463, L484_007586, L484_006559, L484_008897, L484_012417, L484_019109, L484_010193, L484_004853, L484_022711, L484_010451, L484_024800, L484_025984, L484_011833, L484_008392, L484_012476, L484_006977, L484_002685, L484_024931, L484_018239, L484_006139, L484_001977, L484_007886, L484_018756,
L484_013945, L484_025707, L484_002334, L484_019263, L484_002454, L484_023995, L484_013261, L484_016963, L484_023451, L484_006293, L484_023071, L484_001971, L484_010503, L484_021688, L484_019419, L484_011182, L484_012383, L484_014311, L484_014519, L484_025845, L484_014226, L484_012752, L484_015384, L484_015126, L484_024204,
L484_006059, L484_001199, L484_023106, L484_002784, L484_005645, L484_006480, L484_010273, L484_008779, L484_016920, L484_010905, L484_017064, L484_001168, L484_011990, L484_006140, L484_010126, L484_005970, L484_025293, L484_007629, L484_001012, L484_011731, L484_027373, L484_006785, L484_002607, L484_027662, L484_018545,
L484_016977, L484_010946, L484_018579, L484_021353, L484_019883, L484_003522, L484_008225, L484_007526, L484_011141, L484_009657, L484_014555, L484_012751, L484_007442, L484_000977, L484_026524, L484_017590, L484_004628, L484_002215, L484_021041, L484_011385, L484_020167, L484_026990, L484_004653, L484_012717, L484_000946,
L484_015687, L484_001130, L484_017520, L484_012871, L484_015215, L484_008687, L484_006523, L484_012866, L484_004928, L484_006332, L484_022478, L484_024873, L484_009495, L484_007726, L484_006289, L484_008341, L484_014244, L484_022193, L484_014514, L484_024741, L484_008197, L484_013497, L484_003701, L484_000337, L484_003738,
L484_016983, L484_004466, L484_002049, L484_026257, L484_001445, L484_004691, L484_025219, L484_019366, L484_018202, L484_013494, L484_015336, L484_022875, L484_020370, E3, L484_003133, L484_008502, L484_016002, L484_001028, L484_008961, L484_010063, L484_008198, L484_007422, L484_002696, L484_007855, L484_007024,
L484_010462, L484_018629, L484_021010, L484_015667, L484_021659, L484_006856, L484_026109, L484_021526, L484_000314, L484_020566, L484_008671, L484_003618, L484_020810, L484_005761, L484_008071, L484_000436, L484_012275, Homeobox, L484_027260, L484_023018, L484_018157, L484_021896, L484_014319, L484_006861, L484_021861,
L484_008028, L484_024234, L484_018956, L484_020642, L484_009317, L484_026107, L484_012835, L484_005316, L484_002938, L484_003342, L484_010820, L484_013286, L484_003051, L484_016590, L484_002530, L484_008857, L484_009204, L484_024287, L484_005134, L484_013184, L484_005315, L484_023799, L484_005823, L484_010488
